Organism: Allorhizobium borbori. Proteins placed by automatic annotation (unreviewed entries).

Sub-pathway: IMP from hypoxanthine
Step 1 of 1: hypoxanthine phosphoribosyltransferase (EC 2.4.2.8). Genes: GGQ66_002428 (A0A7W6K281)
  GMP + diphosphate = guanine + 5-phospho-alpha-D-ribose 1-diphosphate [RHEA:25424]
  IMP + diphosphate = hypoxanthine + 5-phospho-alpha-D-ribose 1-diphosphate [RHEA:17973]

Pathway: IMP biosynthesis via salvage pathway (purine metabolism) in Allorhizobium borbori.
